Gluconeogenesis in Kwoniella heveanensis BCC8398

Class: Carbohydrate biosynthesis. Proteins placed by automatic annotation (unreviewed entries).

Member: triose-phosphate isomerase (EC 5.3.1.1). Genes: I316_00003 (A0A1B9H3D9)
  D-glyceraldehyde 3-phosphate = dihydroxyacetone phosphate [RHEA:18585]
Member: phosphoenolpyruvate carboxykinase (ATP) (EC 4.1.1.49). Genes: I316_00440 (A0A1B9H4M0)
  oxaloacetate + ATP = phosphoenolpyruvate + ADP + CO2 [RHEA:18617]
Member: pyruvate carboxylase (EC 6.4.1.1). Genes: I316_02687 (A0A1B9GX95)
  hydrogencarbonate + pyruvate + ATP = oxaloacetate + ADP + phosphate + H(+) [RHEA:20844]
